Clusters of the STRING functional association network
Organism: Brochothrix thermosphacta

Glycine metabolic process, and Tetrahydrofolate interconversion: gcvT, gcvPA, gcvPB, folD, ODJ59885.1, dfrA, thyA, fhs, gcvH, glyA
One-carbon metabolism, and dTTP metabolic process: folD, ODJ59885.1, dfrA, thyA, fhs
rRNA-binding: rplC, rplW, rplB, rplV, rplP, rpmC, rplX, rplE, rplF, rplR, rpmD
Glycine metabolic process: gcvT, gcvPA, gcvPB, gcvH, glyA
KOW (Kyprides, Ouzounis, Woese) motif., and Ribosome: rpmC, rplX, rplE, rplF, rplR, rpmD
Pyrimidine metabolism: dut, deoD, deoA, tmk, pupG, tdk, upp, udk, ODJ57692.1, cdd
Purine-nucleoside phosphorylase activity, and Pyrimidine nucleoside metabolic process: deoD, deoA, pupG, ODJ57692.1, cdd
Riboflavin metabolism, and Tetrahydrofolate biosynthetic process: ribZC, birA, cca, ODJ60477.1, folK, folB, folP, tadA, ribD, ODJ58712.1, ribAB, ribH, ODJ58186.1, ODJ58187.1, ODJ58414.1, folE
Riboflavin metabolism: ribZC, ribD, ODJ58712.1, ribAB, ribH, ODJ58414.1
Mixed, incl. RNA repair, and MafB19-like deaminase: birA, cca, ODJ60477.1, tadA, ODJ58186.1, ODJ58187.1
Mixed, incl. Valine, leucine and isoleucine biosynthesis, and Citrate cycle (TCA cycle): ODJ59508.1, lplJ, fumC, pdhA, pdhB, ODJ59695.1, lpdA, ODJ59708.1, ilvD, ilvB, ilvN, ilvC, leuA, leuB, leuC, leuD, ilvA, bcd, ODJ60504.1, buk, lpdA-2, ODJ60505.1, ODJ59768.1, ODJ59769.1, ODJ59819.1, ODJ59820.1, ldh, acnA, budA, ODJ60339.1, ilvE, ldh-2, ODJ58612.1, lctE, ODJ58823.1, pflA, gdhA, icd, citZ, pyk, lipL, gabD, buk-2
Valine, leucine and isoleucine biosynthesis, and Citrate cycle (TCA cycle): ODJ59508.1, fumC, ODJ59708.1, ilvD, ilvB, ilvN, ilvC, leuA, leuB, leuC, leuD, ilvA, ODJ59819.1, ODJ59820.1, ldh, acnA, budA, ODJ60339.1, ldh-2, ODJ58612.1, lctE, gdhA, icd, citZ, pyk, gabD
Valine, leucine and isoleucine biosynthesis, and L-lactate dehydrogenase: ODJ59508.1, fumC, ODJ59708.1, ilvD, ilvB, ilvN, ilvC, leuA, leuB, leuC, leuD, ilvA, ODJ59820.1, ldh, budA, ODJ60339.1, ldh-2, ODJ58612.1, lctE, pyk
Valine, leucine and isoleucine biosynthesis: ilvD, ilvB, ilvN, ilvC, leuA, leuB, leuC, leuD, ilvA, budA, ODJ60339.1, ODJ58612.1
Valine metabolic process: ilvD, ilvB, ilvN, ilvC, ilvA
L-lactate dehydrogenase, and HMGL-like: ODJ59708.1, ldh, ldh-2, lctE, pyk
Tricarboxylic acid cycle, and Leu/Phe/Val dehydrogenases active site: ODJ59819.1, acnA, gdhA, icd, citZ, gabD
Large ribosomal subunit, and Nucleotide-binding alpha-beta plait domain superfamily: rplC, rplW, rplB, rplV, rplP
Mixed, incl. Valine, leucine and isoleucine degradation, and Butyrate kinase: lplJ, pdhA, pdhB, ODJ59695.1, lpdA, bcd, ODJ60504.1, buk, lpdA-2, ODJ60505.1, ODJ59768.1, ODJ59769.1, ilvE, ODJ58823.1, pflA, lipL, buk-2
Citrate cycle (TCA cycle), and e3 binding domain: pdhA, pdhB, ODJ59695.1, lpdA, lpdA-2, ODJ60505.1, ODJ59768.1, ODJ59769.1
Butyrate kinase, and Aminotransferase class IV: bcd, ODJ60504.1, buk, ilvE, buk-2
Pentose phosphate pathway, and Glycolysis: ODJ59485.1, deoB, gpmA, rpiA, tkt, ODJ60169.1, pdxS, pdxT, rpe, zwf, ODJ60341.1, ODJ60394.1, ODJ60395.1, deoC, prs, fbp, pfkA, deoC-2, gntP, gntK, prs-2, gap, pgk, tpiA, gpmI, eno, pgi, gndA
Pentose phosphate pathway, and Glycolysis: deoB, gpmA, rpiA, tkt, ODJ60169.1, pdxS, pdxT, rpe, ODJ60341.1, ODJ60394.1, ODJ60395.1, deoC, prs, fbp, pfkA, deoC-2, prs-2, gap, pgk, tpiA, gpmI, eno, pgi
Glycolysis, and Transketolase, thiamine diphosphate binding domain: gpmA, tkt, ODJ60169.1, rpe, ODJ60341.1, ODJ60394.1, ODJ60395.1, fbp, pfkA, gap, pgk, tpiA, gpmI, eno, pgi
Pentose phosphate pathway: tkt, ODJ60169.1, fbp, pfkA, pgi
Glycolysis, and Phosphoglycerate mutase family: gpmA, ODJ60341.1, gap, pgk, tpiA, gpmI, eno
Amine-lyase activity, and Ribose-phosphate pyrophosphokinase: rpiA, pdxS, pdxT, prs, prs-2
NADPH regeneration, and Citrate transporter: ODJ59485.1, zwf, gntP, gntK, gndA
Mixed, incl. Fatty acid metabolism, and Short-chain dehydrogenase/reductase, conserved site: fabH, fabF, fabI, ODJ59814.1, mevB, mvaS, accB, accC, ODJ59898.1, ODJ59966.1, ODJ59967.1, ODJ59968.1, ODJ59997.1, ODJ60530.1, yneP, codY, acpA, fabG, fabD, fapR, ODJ60334.1, ODJ58559.1, fabF-2, acpS, ODJ58139.1, yerC, accA, accD, ODJ58368.1, ODJ58370.1, fabZ, ODJ57586.1
Fatty acid metabolism, and Short-chain dehydrogenase/reductase, conserved site: fabH, fabF, fabI, ODJ59814.1, mevB, mvaS, accB, accC, ODJ59898.1, ODJ59966.1, ODJ59967.1, ODJ59968.1, ODJ59997.1, acpA, fabG, fabD, ODJ60334.1, ODJ58559.1, fabF-2, acpS, ODJ58139.1, accA, accD, ODJ58368.1, ODJ58370.1, fabZ, ODJ57586.1
Fatty acid metabolism, and Acyl carrier activity: fabH, fabF, fabI, ODJ59814.1, mevB, mvaS, accB, accC, ODJ59966.1, ODJ59967.1, ODJ59968.1, ODJ59997.1, acpA, fabG, fabD, ODJ58559.1, fabF-2, acpS, ODJ58139.1, accA, accD, fabZ
Fatty acid synthase activity: fabH, fabF, fabI, ODJ59966.1, ODJ59967.1, ODJ59968.1, ODJ59997.1, fabG, fabD, fabF-2, fabZ
Fatty acid synthase activity: fabH, fabF, ODJ59967.1, fabG, fabD
CoA carboxylase activity, and Thiolase: accB, accC, ODJ58559.1, ODJ58139.1, accA, accD
KR domain: ODJ59898.1, ODJ60334.1, ODJ58368.1, ODJ58370.1, ODJ57586.1
HotDog domain superfamily, and Aldose 1-epimerase: ODJ60530.1, yneP, codY, fapR, yerC
Mixed, incl. Glycerolipid metabolism, and Glycerophospholipid metabolism: ODJ59935.1, plsC, ODJ60529.1, miaA, ODJ60191.1, parC, parE, plsY, plsX, ODJ58589.1, ODJ58701.1, glpK, tagD, dhaM, dhaL, ODJ58885.1, ODJ58224.1, cspC-2, ODJ57816.1, ODJ57817.1, ODJ57818.1, ODJ57819.1, mgfK, whiA, ODJ57886.1, ODJ57822.1, ODJ57823.1, ODJ57824.1, glpK-2, ODJ57826.1, gpsA
Mixed, incl. Glycerolipid metabolism, and Major intrinsic protein: plsC, ODJ60529.1, miaA, ODJ60191.1, parC, parE, plsY, plsX, ODJ58701.1, glpK, tagD, dhaM, dhaL, ODJ58885.1, ODJ58224.1, cspC-2, ODJ57822.1, ODJ57823.1, ODJ57824.1, glpK-2, ODJ57826.1, gpsA
Glycerolipid metabolism, and glycerol-3-phosphate dehydrogenase complex: plsC, plsY, plsX, ODJ58701.1, glpK, tagD, dhaM, dhaL, ODJ58885.1, ODJ57824.1, glpK-2, ODJ57826.1, gpsA
Alditol phosphate metabolic process, and Major intrinsic protein: ODJ58701.1, glpK, ODJ57824.1, glpK-2, ODJ57826.1
